Organism: Streptomyces viridochromogenes DSM 40736. Proteins placed by automatic annotation (unreviewed entries).

Member: galactokinase (EC 2.7.1.6). Genes: galK (SSQG_03223, D9XFK2)
  alpha-D-galactose + ATP = alpha-D-galactose 1-phosphate + ADP + H(+) [RHEA:13553]
Member: UDP-glucose--hexose-1-phosphate uridylyltransferase (EC 2.7.7.12). Genes: SSQG_03225 (D9XFK4)
  alpha-D-galactose 1-phosphate + UDP-alpha-D-glucose = alpha-D-glucose 1-phosphate + UDP-alpha-D-galactose [RHEA:13989]
Member: UDP-glucose 4-epimerase (EC 5.1.3.2). Genes: SSQG_06749 (D9X7F0), SSQG_03042 (D9XDW7), SSQG_03224 (D9XFK3)
  UDP-alpha-D-glucose = UDP-alpha-D-galactose [RHEA:22168]

Pathway: galactose metabolism (carbohydrate metabolism) in Streptomyces viridochromogenes DSM 40736.
